Regulon: Bostr.7128s0526 targets
Species: Boechera stricta
Database: PlantRegMap
Method: promoter motif matches that lie in conserved elements or pass the FunTFBS conservation filter

Targets with a functional binding site (FunTFBS) (159):
Bostr.25542s0215, Bostr.21942s0016, Bostr.27895s0152, Bostr.0697s0008, Bostr.22252s0109, Bostr.10040s0060, Bostr.23794s0322, Bostr.13671s0183, Bostr.19424s0077, Bostr.7128s0158, Bostr.26527s0213, Bostr.19424s0537, Bostr.10089s0033, Bostr.7867s0290, Bostr.13129s0448, Bostr.6251s0075, Bostr.16335s0015, Bostr.19424s0045, Bostr.7867s1299, Bostr.20505s0065, Bostr.28625s0030, Bostr.18351s0422, Bostr.10273s0459, Bostr.0556s0444, Bostr.7200s0045,
Bostr.2618s0003, Bostr.7867s0516, Bostr.26833s0821, Bostr.24513s0174, Bostr.26833s0010, Bostr.7867s0517, Bostr.25463s0247, Bostr.29827s0295, Bostr.0556s0320, Bostr.18473s0087, Bostr.0568s0144, Bostr.26675s0445, Bostr.10273s0046, Bostr.26833s0260, Bostr.18473s0195, Bostr.26833s0406, Bostr.13158s0089, Bostr.20129s0051, Bostr.19424s0616, Bostr.6251s0076, Bostr.26833s0453, Bostr.26675s0035, Bostr.0597s0099, Bostr.10273s0252, Bostr.3640s0016,
Bostr.6864s0168, Bostr.6864s0169, Bostr.25993s0547, Bostr.12659s0374, Bostr.0556s0726, Bostr.7867s0648, Bostr.7867s1198, Bostr.7867s0601, Bostr.25463s0354, Bostr.0556s0101, Bostr.13158s0308, Bostr.13129s0404, Bostr.23794s0422, Bostr.13671s0344, Bostr.13158s0125, Bostr.23794s0319, Bostr.13158s0282, Bostr.5763s0018, Bostr.28625s0215, Bostr.7128s0160, Bostr.19424s0990, Bostr.23794s0855, Bostr.13129s0250, Bostr.6864s0229, Bostr.26833s0005,
Bostr.7200s0046, Bostr.15697s0218, Bostr.0556s0265, Bostr.7867s1289, Bostr.19424s0957, Bostr.7867s0866, Bostr.20129s0204, Bostr.0124s0052, Bostr.25219s0524, Bostr.10273s0057, Bostr.10689s0064, Bostr.22252s0302, Bostr.7867s1283, Bostr.5022s0053, Bostr.16335s0085, Bostr.23794s0352, Bostr.19424s0250, Bostr.7867s1432, Bostr.23794s0568, Bostr.13158s0103, Bostr.25542s0200, Bostr.0597s0098, Bostr.25219s0487, Bostr.0124s0067, Bostr.19424s0678,
Bostr.25849s0012, Bostr.13129s0050, Bostr.13671s0182, Bostr.25993s0337, Bostr.22252s0294, Bostr.7867s1399, Bostr.29268s0013, Bostr.10273s0360, Bostr.0568s0154, Bostr.28625s0320, Bostr.20129s0069, Bostr.23794s0241, Bostr.29223s0175, Bostr.7867s0959, Bostr.18351s0308, Bostr.26833s0399, Bostr.13129s0332, Bostr.19424s0991, Bostr.18351s0055, Bostr.26833s0549, Bostr.10273s0315, Bostr.25463s0353, Bostr.26833s0573, Bostr.7867s0381, Bostr.2902s0257,
Bostr.26527s0330, Bostr.7867s0288, Bostr.2983s0103, Bostr.3877s0048, Bostr.22252s0259, Bostr.20129s0070, Bostr.17584s0010, Bostr.4824s0025, Bostr.10273s0160, Bostr.10273s0216, Bostr.15774s0211, Bostr.25993s0077, Bostr.18351s0423, Bostr.25993s0142, Bostr.20129s0541, Bostr.29514s0049, Bostr.1460s0202, Bostr.25570s0016, Bostr.1460s0088, Bostr.7867s0065, Bostr.7867s1638, Bostr.28625s0117, Bostr.3751s0020, Bostr.23794s0353, Bostr.0556s0017,
Bostr.2983s0088, Bostr.7867s1574, Bostr.29268s0004, Bostr.19046s0024, Bostr.7128s0138, Bostr.13158s0186, Bostr.19424s0198, Bostr.25219s0117, Bostr.13671s0071

Targets with a motif in a conserved element (586):
Bostr.20055s0027, Bostr.18473s0011, Bostr.26092s0002, Bostr.6251s0141, Bostr.10064s0049, Bostr.24513s0180, Bostr.23794s0375, Bostr.25542s0047, Bostr.2983s0170, Bostr.23794s0266, Bostr.0568s0182, Bostr.25463s0081, Bostr.18473s0347, Bostr.28794s0002, Bostr.3148s0152, Bostr.25219s0544, Bostr.26833s0180, Bostr.23794s0211, Bostr.7867s1330, Bostr.7128s0599, Bostr.23794s0482, Bostr.28625s0264, Bostr.24399s0077, Bostr.19424s0705, Bostr.10689s0042,
Bostr.13158s0140, Bostr.7867s0689, Bostr.23794s0206, Bostr.7867s1157, Bostr.18351s0441, Bostr.20055s0019, Bostr.30275s0440, Bostr.26833s0247, Bostr.9638s0049, Bostr.25993s0321, Bostr.3359s0133, Bostr.3359s0046, Bostr.12302s0102, Bostr.10273s0215, Bostr.2983s0150, Bostr.26675s0444, Bostr.20129s0390, Bostr.26833s0498, Bostr.5022s0118, Bostr.7867s1581, Bostr.7128s0408, Bostr.20129s0296, Bostr.7903s0066, Bostr.6758s0083, Bostr.12659s0295,
Bostr.18351s0260, Bostr.2444s0001, Bostr.27991s0043, Bostr.18351s0259, Bostr.0556s0640, Bostr.25542s0003, Bostr.26833s0677, Bostr.26833s0854, Bostr.5325s0128, Bostr.13671s0078, Bostr.7867s1225, Bostr.23794s0784, Bostr.23794s0096, Bostr.0556s0182, Bostr.13129s0161, Bostr.26326s0106, Bostr.13129s0055, Bostr.0697s0120, Bostr.7128s0024, Bostr.7903s0130, Bostr.19424s0725, Bostr.29827s0198, Bostr.13671s0294, Bostr.25993s0185, Bostr.7128s0021,
Bostr.7867s1484, Bostr.0568s0349, Bostr.20903s0103, Bostr.26527s0277, Bostr.26833s0141, Bostr.19427s0059, Bostr.2570s0161, Bostr.19424s0134, Bostr.19424s0311, Bostr.25993s0147, Bostr.25542s0160, Bostr.25219s0378, Bostr.2021s0033, Bostr.7867s0646, Bostr.0124s0181, Bostr.7867s0005, Bostr.26833s0717, Bostr.25463s0320, Bostr.7200s0095, Bostr.26527s0278, Bostr.5022s0010, Bostr.26833s0088, Bostr.26527s0418, Bostr.26833s0205, Bostr.23794s0288,
Bostr.6864s0031, Bostr.20903s0115, Bostr.10273s0197, Bostr.9345s0010, Bostr.10040s0241, Bostr.29246s0012, Bostr.29827s0034, Bostr.25993s0095, Bostr.15774s0277, Bostr.23997s0009, Bostr.23794s0115, Bostr.7867s1199, Bostr.3279s0026, Bostr.10040s0205, Bostr.7128s0154, Bostr.26959s0260, Bostr.26675s0315, Bostr.20903s0062, Bostr.13218s0001, Bostr.26326s0093, Bostr.23794s0531, Bostr.0556s0729, Bostr.2618s0038, Bostr.0124s0180, Bostr.13158s0064,
Bostr.7867s1237, Bostr.22252s0158, Bostr.11793s0103, Bostr.10273s0105, Bostr.18473s0046, Bostr.13129s0241, Bostr.7867s0512, Bostr.10273s0099, Bostr.7867s1509, Bostr.26675s0046, Bostr.26527s0336, Bostr.20055s0087, Bostr.26527s0296, Bostr.13129s0414, Bostr.10199s0118, Bostr.24399s0014, Bostr.29223s0136, Bostr.5325s0070, Bostr.25993s0515, Bostr.0568s0011, Bostr.13129s0497, Bostr.30275s0423, Bostr.22252s0251, Bostr.5763s0017, Bostr.7867s0532,
Bostr.26833s0853, Bostr.18351s0401, Bostr.7128s0285, Bostr.19424s0255, Bostr.7867s0046, Bostr.23794s0157, Bostr.3148s0166, Bostr.18473s0098, Bostr.23794s0478, Bostr.20505s0105, Bostr.30275s0240, Bostr.25993s0232, Bostr.2902s0118, Bostr.15774s0203, Bostr.15774s0081, Bostr.7867s0983, Bostr.18351s0239, Bostr.7903s0157, Bostr.13671s0309, Bostr.7867s0037, Bostr.2902s0141, Bostr.10040s0196, Bostr.2902s0044, Bostr.22252s0040, Bostr.5763s0045,
Bostr.25219s0306, Bostr.7128s0563, Bostr.26527s0290, Bostr.7128s0284, Bostr.3288s0018, Bostr.1460s0192, Bostr.7867s0634, Bostr.22252s0164, Bostr.3148s0011, Bostr.2570s0069, Bostr.6251s0045, Bostr.26833s0102, Bostr.20505s0132, Bostr.25993s0230, Bostr.30275s0476, Bostr.13671s0215, Bostr.13158s0290, Bostr.26527s0356, Bostr.7867s0279, Bostr.15697s0394, Bostr.0568s0149, Bostr.2902s0104, Bostr.22252s0356, Bostr.19046s0058, Bostr.15697s0022,
Bostr.13671s0446, Bostr.2570s0095, Bostr.20903s0010, Bostr.25542s0100, Bostr.7867s0232, Bostr.22252s0074, Bostr.26527s0363, Bostr.20505s0042, Bostr.7867s1359, Bostr.9345s0015, Bostr.0124s0058, Bostr.30275s0106, Bostr.13671s0209, Bostr.7903s0062, Bostr.0597s0175, Bostr.25219s0262, Bostr.24399s0001, Bostr.13158s0285, Bostr.25219s0040, Bostr.13129s0117, Bostr.23794s0597, Bostr.12659s0002, Bostr.25219s0509, Bostr.18351s0074, Bostr.26675s0314,
Bostr.13083s0047, Bostr.26833s0123, Bostr.12659s0198, Bostr.7867s1552, Bostr.13671s0082, Bostr.27991s0097, Bostr.7903s0117, Bostr.7867s0449, Bostr.26833s0190, Bostr.24513s0105, Bostr.13158s0321, Bostr.7867s0030, Bostr.25219s0254, Bostr.7867s0740, Bostr.7867s1034, Bostr.19424s1057, Bostr.26675s0347, Bostr.2902s0266, Bostr.7128s0108, Bostr.6251s0130, Bostr.0597s0176, Bostr.13175s0097, Bostr.7128s0278, Bostr.25219s0379, Bostr.0597s0132,
Bostr.10273s0098, Bostr.26675s0237, Bostr.0568s0146, Bostr.20055s0065, Bostr.21554s0008, Bostr.3640s0023, Bostr.7867s1174, Bostr.26527s0246, Bostr.20129s0090, Bostr.2570s0141, Bostr.26527s0185, Bostr.20129s0045, Bostr.0568s0451, Bostr.7867s1038, Bostr.13158s0095, Bostr.25993s0275, Bostr.7200s0006, Bostr.10040s0213, Bostr.14419s0069, Bostr.26527s0179, Bostr.13671s0331, Bostr.6864s0184, Bostr.20129s0308, Bostr.15697s0432, Bostr.27991s0217,
Bostr.20129s0152, Bostr.12659s0120, Bostr.7867s0147, Bostr.24513s0217, Bostr.13175s0016, Bostr.7365s0057, Bostr.7867s1476, Bostr.0568s0474, Bostr.2902s0364, Bostr.26833s0697, Bostr.10040s0028, Bostr.24340s0005, Bostr.28625s0149, Bostr.1460s0194, Bostr.20129s0160, Bostr.7867s0799, Bostr.18473s0032, Bostr.10199s0059, Bostr.7128s0507, Bostr.12659s0021, Bostr.14419s0037, Bostr.3148s0086, Bostr.11793s0043, Bostr.5763s0055, Bostr.3640s0166,
Bostr.20129s0502, Bostr.4824s0045, Bostr.7867s0883, Bostr.2570s0199, Bostr.1460s0188, Bostr.18351s0359, Bostr.26833s0153, Bostr.10273s0202, Bostr.12659s0020, Bostr.26833s0772, Bostr.7365s0031, Bostr.3640s0010, Bostr.18351s0027, Bostr.19424s0534, Bostr.30275s0007, Bostr.13671s0186, Bostr.2902s0165, Bostr.20903s0121, Bostr.26959s0383, Bostr.25993s0298, Bostr.23794s0809, Bostr.2902s0137, Bostr.15697s0175, Bostr.27991s0078, Bostr.25993s0243,
Bostr.19424s0677, Bostr.20129s0538, Bostr.28625s0070, Bostr.0899s0002, Bostr.25219s0305, Bostr.26959s0046, Bostr.7128s0381, Bostr.19424s0428, Bostr.25542s0161, Bostr.19424s0139, Bostr.10273s0054, Bostr.12659s0022, Bostr.19424s0794, Bostr.29827s0264, Bostr.6758s0038, Bostr.7867s1604, Bostr.24513s0179, Bostr.2570s0160, Bostr.19424s0526, Bostr.14419s0062, Bostr.7903s0009, Bostr.26959s0417, Bostr.2902s0028, Bostr.7128s0270, Bostr.20129s0209,
Bostr.12659s0003, Bostr.18473s0260, Bostr.13129s0396, Bostr.4824s0062, Bostr.15697s0236, Bostr.13129s0115, Bostr.26833s0656, Bostr.13158s0096, Bostr.0597s0077, Bostr.7867s0205, Bostr.15654s0005, Bostr.10040s0212, Bostr.2983s0036, Bostr.7128s0508, Bostr.10040s0207, Bostr.13158s0296, Bostr.25993s0583, Bostr.13671s0369, Bostr.20055s0043, Bostr.2618s0006, Bostr.6864s0006, Bostr.23794s0279, Bostr.23794s0831, Bostr.7867s0988, Bostr.2902s0014,
Bostr.25219s0510, Bostr.29827s0181, Bostr.10273s0097, Bostr.25463s0156, Bostr.15774s0267, Bostr.2021s0068, Bostr.7867s0457, Bostr.23794s0543, Bostr.7365s0055, Bostr.3640s0095, Bostr.0597s0122, Bostr.14419s0061, Bostr.27991s0013, Bostr.0556s0705, Bostr.11568s0014, Bostr.14419s0068, Bostr.19424s0842, Bostr.0556s0260, Bostr.19424s0796, Bostr.0556s0389, Bostr.19424s0256, Bostr.23794s0072, Bostr.2902s0218, Bostr.15774s0233, Bostr.22157s0068,
Bostr.0556s0449, Bostr.19424s0670, Bostr.0556s0261, Bostr.7867s0251, Bostr.26675s0346, Bostr.25542s0017, Bostr.3640s0018, Bostr.0556s0115, Bostr.18351s0418, Bostr.7867s1070, Bostr.10273s0106, Bostr.20055s0101, Bostr.25993s0174, Bostr.29223s0112, Bostr.25219s0545, Bostr.26527s0205, Bostr.29344s0006, Bostr.22252s0131, Bostr.15697s0450, Bostr.29827s0277, Bostr.6251s0144, Bostr.1460s0031, Bostr.21942s0014, Bostr.30275s0406, Bostr.26833s0072,
Bostr.7128s0203, Bostr.23794s0331, Bostr.26833s0263, Bostr.13158s0080, Bostr.0124s0040, Bostr.7128s0635, Bostr.10273s0053, Bostr.3640s0175, Bostr.28625s0295, Bostr.30275s0257, Bostr.19424s0906, Bostr.25219s0226, Bostr.15774s0207, Bostr.7867s0365, Bostr.1460s0072, Bostr.7903s0111, Bostr.7128s0634, Bostr.25542s0051, Bostr.7128s0385, Bostr.7305s0070, Bostr.22252s0248, Bostr.7867s1469, Bostr.26326s0073, Bostr.7128s0519, Bostr.26833s0761,
Bostr.2570s0019, Bostr.26833s0650, Bostr.7867s1458, Bostr.4824s0024, Bostr.7867s0603, Bostr.19424s0454, Bostr.14881s0003, Bostr.18473s0066, Bostr.20129s0214, Bostr.22252s0107, Bostr.3359s0030, Bostr.26833s0338, Bostr.22157s0009, Bostr.13158s0289, Bostr.23794s0406, Bostr.2570s0164, Bostr.1460s0095, Bostr.10199s0140, Bostr.0597s0041, Bostr.10273s0194, Bostr.9345s0029, Bostr.25542s0018, Bostr.0556s0417, Bostr.29514s0002, Bostr.5763s0079,
Bostr.18351s0012, Bostr.13129s0472, Bostr.26833s0344, Bostr.7128s0202, Bostr.26833s0657, Bostr.2983s0049, Bostr.2983s0211, Bostr.25993s0154, Bostr.7903s0063, Bostr.3148s0193, Bostr.13671s0342, Bostr.20505s0107, Bostr.25993s0480, Bostr.20055s0075, Bostr.25219s0384, Bostr.9017s0018, Bostr.7128s0025, Bostr.18351s0282, Bostr.24399s0043, Bostr.8169s0049, Bostr.19424s0820, Bostr.25993s0060, Bostr.26833s0068, Bostr.23794s0598, Bostr.13158s0217,
Bostr.25542s0027, Bostr.30275s0262, Bostr.7128s0252, Bostr.13671s0343, Bostr.26833s0683, Bostr.7128s0137, Bostr.15697s0345, Bostr.19424s0829, Bostr.9345s0043, Bostr.29344s0005, Bostr.24399s0036, Bostr.5022s0036, Bostr.7867s1261, Bostr.12659s0100, Bostr.26527s0111, Bostr.19424s0752, Bostr.13671s0050, Bostr.26527s0319, Bostr.24513s0106, Bostr.0556s0478, Bostr.25993s0584, Bostr.7128s0463, Bostr.7365s0015, Bostr.30275s0239, Bostr.7867s0800,
Bostr.22252s0108, Bostr.28625s0146, Bostr.29223s0015, Bostr.29223s0082, Bostr.26527s0367, Bostr.25542s0170, Bostr.5763s0023, Bostr.0556s0060, Bostr.28625s0124, Bostr.23794s0487, Bostr.7867s0927, Bostr.18351s0333, Bostr.26833s0105, Bostr.7867s0521, Bostr.3359s0134, Bostr.2902s0140, Bostr.18351s0324, Bostr.26833s0262, Bostr.22252s0348, Bostr.13158s0060, Bostr.23794s0555, Bostr.9345s0057, Bostr.19424s0395, Bostr.3148s0035, Bostr.19424s0740,
Bostr.7867s1389, Bostr.7128s0074, Bostr.7128s0130, Bostr.25542s0163, Bostr.25219s0511, Bostr.1460s0189, Bostr.29827s0253, Bostr.2128s0171, Bostr.25219s0276, Bostr.18473s0099, Bostr.7903s0109, Bostr.0568s0260, Bostr.0556s0114, Bostr.22252s0041, Bostr.13129s0234, Bostr.2983s0112, Bostr.26527s0255, Bostr.7903s0158, Bostr.0697s0021, Bostr.19424s0917, Bostr.28243s0060, Bostr.22252s0144, Bostr.7867s1468, Bostr.29223s0041, Bostr.0556s0497,
Bostr.30275s0475, Bostr.25993s0034, Bostr.23794s0095, Bostr.15774s0254, Bostr.26833s0509, Bostr.13671s0352, Bostr.20129s0302, Bostr.6864s0158, Bostr.25219s0200, Bostr.30275s0023, Bostr.10689s0008
